Triacylglycerol biosynthesis in Streptomyces ficellus

Class: Glycerolipid metabolism. Proteins placed by automatic annotation (unreviewed entries).

Member: diacylglycerol O-acyltransferase (EC 2.3.1.20). Genes: EIZ62_03460 (A0A6I6FMB2)
  an acyl-CoA + a 1,2-diacyl-sn-glycerol = a triacyl-sn-glycerol + CoA [RHEA:10868]
